L-cysteine biosynthesis in Exiguobacterium oxidotolerans

Class: Amino-acid biosynthesis. Proteins placed by automatic annotation (unreviewed entries).

Sub-pathway: L-cysteine from L-serine
Step 1 of 2: serine O-acetyltransferase (EC 2.3.1.30). Genes: cysE (EXIGUO9Y_380236, A0A653IGY3)
  L-serine + acetyl-CoA = O-acetyl-L-serine + CoA [RHEA:24560]
Step 2 of 2: cysteine synthase (EC 2.5.1.47). Genes: cysK (EXIGUO9Y_140012, A0A653I4D0)
  O-acetyl-L-serine + hydrogen sulfide = L-cysteine + acetate [RHEA:14829]
